Organism: Actinidia chinensis
Source: MapMan bin assignment (PLAZA 5.0)

Component KNOLLE (2):
Actinidia08439, Actinidia19048

Component NPSN11 (2):
Actinidia03411, Actinidia25925

Component SYP71 (6):
Actinidia07124, Actinidia13092, Actinidia13460, Actinidia19691, Actinidia24089, Actinidia40036

Component VAMP721/VAMP722 (7):
Actinidia01466, Actinidia09491, Actinidia11398, Actinidia23730, Actinidia35956, Actinidia37585, Actinidia40260

MapMan bin: Cell cycle organisation > cytokinesis > cell-plate formation > SNARE cell-plate vesicle fusion complex
Identifier: 13.4.2.3
Parent bin: Cell cycle organisation > cytokinesis > cell-plate formation
Child terms with annotated genes: Cell cycle organisation > cytokinesis > cell-plate formation > SNARE cell-plate vesicle fusion complex > Qa-SNARE component KNOLLE (2); Cell cycle organisation > cytokinesis > cell-plate formation > SNARE cell-plate vesicle fusion complex > Qb-SNARE component NPSN11 (2); Cell cycle organisation > cytokinesis > cell-plate formation > SNARE cell-plate vesicle fusion complex > Qc-SNARE component SYP71 (6); Cell cycle organisation > cytokinesis > cell-plate formation > SNARE cell-plate vesicle fusion complex > R-SNARE component VAMP721/VAMP722 (7)
